MapMan bin: Protein biosynthesis > organelle machinery > mitochondrial ribosome biogenesis > small ribosomal subunit proteome > component uS5m
Species: Cucumis sativus
Database: MapMan bin assignment (MapMan store resource 536)
Identifier: 17.6.1.3.4
Parent bin: Protein biosynthesis > organelle machinery > mitochondrial ribosome biogenesis > small ribosomal subunit proteome

Genes assigned to this bin (1):
- csav3_2g035950
